Organism: Brachypodium distachyon
Source: MapMan bin assignment (PLAZA 5.0)

Genes assigned to this bin (2):
- LOC100838776 (adenine/guanine permease AZG1)
- LOC100831081 (adenine/guanine permease AZG2)

MapMan bin: Solute transport > carrier-mediated transport > APC superfamily > NCS-2 family > purine transporter (AZG)
Identifier: 24.2.3.3.1
Parent bin: Solute transport > carrier-mediated transport > APC superfamily > NCS-2 family
